Pyridoxine 5'-phosphate biosynthesis in Phyllobacterium sophorae

Class: Cofactor biosynthesis. Proteins placed by automatic annotation (unreviewed entries).

Sub-pathway: pyridoxine 5'-phosphate from D-erythrose 4-phosphate
Step 4 of 5: 4-hydroxythreonine-4-phosphate dehydrogenase (EC 1.1.1.262). Genes: pdxA (CU103_14795, A0A2P7BAN0)
  4-(phosphooxy)-L-threonine + NAD(+) = 3-amino-2-oxopropyl phosphate + CO2 + NADH [RHEA:32275]
Step 5 of 5: pyridoxine 5'-phosphate synthase (EC 2.6.99.2). Genes: pdxJ (CU103_19640, A0A2P7B6I4), pdxJ (CU103_04730, A0A2P7BHP1)
  3-amino-2-oxopropyl phosphate + 1-deoxy-D-xylulose 5-phosphate = pyridoxine 5'-phosphate + phosphate + 2 H2O + H(+) [RHEA:15265]
